# Pentose and glucuronate interconversions - Mucilaginibacter sabulilitoris
KEGG pathway msab00040
Organism: Mucilaginibacter sabulilitoris (Prokaryotes > Bacteria > Bacteroidota > Mucilaginibacter)
Derived from the reference map by orthology, which does not show that the pathway is active here.
Class: Metabolism > Carbohydrate metabolism

[Galacturonate degradation, bacteria, galacturonate => pyruvate + glyceraldehyde-3P (module M00631, complete in this genome)]
(1) D-Galacturonate <=> D-Tagaturonate (R01983, EC 5.3.1.12). Catalysed by glucuronate isomerase: uxaC (SNE25_21815).
(2) D-Tagaturonate => D-Altronate. D-Altronate + NAD+ <=> D-Tagaturonate + NADH + H+ (R02555, EC 1.1.1.58). Catalysed by tagaturonate reductase: SNE25_24025.
(3) D-Altronate => 2-Dehydro-3-deoxy-D-gluconate. D-Altronate <=> 2-Dehydro-3-deoxy-D-gluconate + H2O (R01540, EC 4.2.1.7). Catalysed by altronate hydrolase: SNE25_11055, SNE25_24020.
(4) 2-Dehydro-3-deoxy-D-gluconate <=> 2-Dehydro-3-deoxy-6-phospho-D-gluconate. ATP + 2-Dehydro-3-deoxy-D-gluconate <=> ADP + 2-Dehydro-3-deoxy-6-phospho-D-gluconate (R01541, EC 2.7.1.45). Catalysed by 2-dehydro-3-deoxygluconokinase: SNE25_21810, SNE25_23100.
(5) 2-Dehydro-3-deoxy-6-phospho-D-gluconate <=> Pyruvate + D-Glyceraldehyde 3-phosphate. 2-Dehydro-3-deoxy-6-phospho-D-gluconate <=> D-Glyceraldehyde 3-phosphate + Pyruvate (R05605, EC 4.1.2.14). Catalysed by 2-dehydro-3-deoxyphosphogluconate aldolase / (4S)-4-hydroxy-2-oxoglutarate aldolase: SNE25_02400, SNE25_21805, SNE25_23095.

[Further reactions]
- UDP-glucose <=> UDP-glucuronate. UDP-glucose + H2O + 2 NAD+ <=> UDP-glucuronate + 2 NADH + 2 H+ (R00286, EC 1.1.1.22). Catalysed by UDPglucose 6-dehydrogenase: SNE25_08845.
- D-Glucuronate <=> L-Gulonate. L-Gulonate + NADP+ <=> D-Glucuronate + NADPH + H+ (R01481, EC 1.1.1.2). Catalysed by alcohol dehydrogenase (NADP+): SNE25_02955.
- D-Xylulose <=> D-Xylulose 5-phosphate. ATP + D-Xylulose <=> ADP + D-Xylulose 5-phosphate (R01639, EC 2.7.1.17). Catalysed by xylulokinase: SNE25_21840.
- Pectin => Pectate. Pectin + n H2O <=> n Methanol + Pectate (R02362, EC 3.1.1.11). Catalysed by pectinesterase: SNE25_24035, SNE25_26230.
- D-Glucuronate <=> D-Fructuronate (R01482, EC 5.3.1.12). Catalysed by glucuronate isomerase: uxaC.
- D-Mannonate <=> 2-Dehydro-3-deoxy-D-gluconate. D-Mannonate <=> 2-Dehydro-3-deoxy-D-gluconate + H2O (R05606, EC 4.2.1.8). Catalysed by mannonate dehydratase: uxuA (SNE25_06905), uxuA (SNE25_21820), SNE25_23045.
- 3-Dehydro-L-gulonate <=> (4R,5S)-4,5,6-Trihydroxy-2,3-dioxohexanoate. 3-Dehydro-L-gulonate + NAD+ <=> (4R,5S)-4,5,6-Trihydroxy-2,3-dioxohexanoate + NADH + H+ (R02637, EC 1.1.1.130). Catalysed by 3-dehydro-L-gulonate 2-dehydrogenase: yiaK (SNE25_06615).
- 3-Dehydro-L-gulonate <=> (4R,5S)-4,5,6-Trihydroxy-2,3-dioxohexanoate. 3-Dehydro-L-gulonate + NADP+ <=> (4R,5S)-4,5,6-Trihydroxy-2,3-dioxohexanoate + NADPH + H+ (R02639, EC 1.1.1.130). Catalysed by 3-dehydro-L-gulonate 2-dehydrogenase: yiaK.
- L-Xylulose <=> L-Lyxose (R01906, EC 5.3.1.-). Catalysed by L-rhamnose isomerase / sugar isomerase: SNE25_26705.
- 2-Dehydro-3-deoxy-D-xylonate => 2,5-Dioxopentanoate. 2-Dehydro-3-deoxy-D-xylonate <=> 2,5-Dioxopentanoate + H2O (R09186, EC 4.2.1.141). Catalysed by 2-dehydro-3-deoxy-D-arabinonate dehydratase: SNE25_31435.
- 2,5-Dioxopentanoate => 2-Oxoglutarate. 2,5-Dioxopentanoate + NADP+ + H2O <=> 2-Oxoglutarate + NADPH + H+ (R00264, EC 1.2.1.26). Catalysed by 2,5-dioxopentanoate dehydrogenase: SNE25_05690.
- D-Xylose <=> D-Xylulose (R01432, EC 5.3.1.5). Catalysed by xylose isomerase: xylA (SNE25_21835).
- Xylitol => D-Xylose. Xylitol + Oxygen <=> D-Xylose + Hydrogen peroxide (R07152, EC 1.1.3.41). Catalysed by alditol oxidase: SNE25_22435.
- 4-(4-Deoxy-alpha-D-gluc-4-enuronosyl)-D-galacturonate => 5-Dehydro-4-deoxy-D-glucuronate. 4-(4-Deoxy-alpha-D-gluc-4-enuronosyl)-D-galacturonate <=> 2 5-Dehydro-4-deoxy-D-glucuronate (R04382, EC 4.2.2.6). Catalysed by oligogalacturonide lyase: SNE25_19530.
- 5-Dehydro-4-deoxy-D-glucuronate <=> (4S)-4,6-Dihydroxy-2,5-dioxohexanoate (R04383, EC 5.3.1.17). Catalysed by 4-deoxy-L-threo-5-hexosulose-uronate ketol-isomerase: kduI (SNE25_12360).
- Digalacturonate => 4-Deoxy-L-threo-hex-4-enopyranuronate. Digalacturonate <=> 4-Deoxy-L-threo-hex-4-enopyranuronate + D-Galacturonate (R13198, EC 4.2.2.6). Catalysed by oligogalacturonide lyase: SNE25_19530.
- 4-Deoxy-L-threo-hex-4-enopyranuronate <=> 5-Dehydro-4-deoxy-D-glucuronate (R13196, EC 4.2.99.25). Catalysed by unsaturated pyranuronate lyase: SNE25_17820.
- D-Ribulose 5-phosphate <=> D-Xylulose 5-phosphate (R01529, EC 5.1.3.1). Catalysed by ribulose-phosphate 3-epimerase: rpe (SNE25_16670).
- D-Ribulose <=> D-Ribulose 5-phosphate. ATP + D-Ribulose <=> ADP + D-Ribulose 5-phosphate (R01526, EC 2.7.1.16, 2.7.1.47). Catalysed by L-ribulokinase: SNE25_05890; D-ribulokinase: SNE25_25705.
- L-Arabinose <=> L-Ribulose (R01761, EC 5.3.1.4). Catalysed by L-arabinose isomerase: araA (SNE25_05875), SNE25_08200, SNE25_16235, SNE25_25760.
- L-Ribulose <=> L-Ribulose 5-phosphate. ATP + L-Ribulose <=> ADP + L-Ribulose 5-phosphate (R02439, EC 2.7.1.16). Catalysed by L-ribulokinase: SNE25_05890.
- L-Ribulose 5-phosphate <=> D-Xylulose 5-phosphate (R05850, EC 5.1.3.4). Catalysed by L-ribulose-5-phosphate 4-epimerase: SNE25_05885.

[Compounds on the reference map, across all species]
Pyruvate; 2-Oxoglutarate; UDP-glucose; D-Glucose 1-phosphate; Glycerone phosphate; Glycerol; UDP-glucuronate; D-Xylose; D-Glucuronate; D-Ribulose 5-phosphate; 2-Dehydro-3-deoxy-D-gluconate; D-Arabinose; D-Xylulose 5-phosphate; L-Arabinose; Glycolaldehyde; D-Ribulose; D-Xylulose; L-Xylulose; D-Galacturonate; Xylitol; 2,5-Dioxopentanoate; Pectate; Ribitol; D-Lyxose; D-Xylonate; L-Ribulose; D-Mannonate; L-Arabitol; D-Tagaturonate; 3-Dehydro-L-gulonate; Pectin; CDP-ribitol; L-Gulonate; D-Altronate; D-Fructuronate; D-Ribitol 5-phosphate; L-Ribulose 5-phosphate; L-Lyxose; D-Arabitol; D-Xylonolactone; Digalacturonate; L-Glyceraldehyde; D-Xylono-1,4-lactone; beta-D-Glucuronoside; L-Xylulose 5-phosphate; 2-Dehydro-3-deoxy-D-xylonate; 5-Dehydro-4-deoxy-D-glucuronate; (4S)-4,6-Dihydroxy-2,5-dioxohexanoate; (4R,5S)-4,5,6-Trihydroxy-2,3-dioxohexanoate; D-Glucuronate 1-phosphate; L-Xylonate; L-Lyxonate; 4-(4-Deoxy-alpha-D-gluc-4-enuronosyl)-D-galacturonate; L-Xylulose 1-phosphate; 3-Dehydro-L-gulonate 6-phosphate; L-Galactonate; 2-Dehydro-3-deoxy-L-galactonate; D-Ribulose 1-phosphate; 4-Deoxy-L-threo-hex-4-enopyranuronate

[Modules complete in this genome]
- Galacturonate degradation, bacteria, galacturonate => pyruvate + glyceraldehyde-3P (M00631)

[Related pathways]
- Glycolysis / Gluconeogenesis; Citrate cycle (TCA cycle); Pentose phosphate pathway; Galactose metabolism; Ascorbate and aldarate metabolism; Amino sugar and nucleotide sugar metabolism; Glycerolipid metabolism; Inositol phosphate metabolism; Riboflavin metabolism
